# Pbr032366.1 targets (part 2 of 2)

Organism: Pyrus bretschneideri
Source: PlantRegMap
Method: promoter scan with the factor's binding motif, no further support

Genes with the motif in their promoter, continued:
Pbr005974.1, Pbr029289.1, Pbr041719.1, Pbr027756.1, Pbr037977.1, Pbr034017.1, Pbr031302.1, Pbr003705.1, Pbr004591.1, Pbr023342.1, Pbr022827.1, Pbr020157.1, Pbr036253.1, Pbr029023.1, Pbr012901.1, Pbr029578.1, Pbr017621.1, Pbr019185.1, Pbr042042.1, Pbr036861.1, Pbr038945.1, Pbr042575.1, Pbr019450.1, Pbr009955.1, Pbr032296.1,
Pbr035694.1, Pbr003099.1, Pbr018617.1, Pbr001746.1, Pbr029950.1, Pbr022703.1, Pbr017659.1, Pbr027735.1, Pbr030514.1, Pbr005679.1, Pbr029977.1, Pbr008848.1, Pbr036348.1, Pbr033128.1, Pbr011709.1, Pbr022598.1, Pbr018440.1, Pbr002919.1, Pbr023316.1, Pbr013059.1, Pbr031274.1, Pbr040628.2, Pbr025003.1, Pbr001286.1, Pbr012898.1,
Pbr005765.1, Pbr004984.1, Pbr033313.1, Pbr033022.1, Pbr042775.1, Pbr037074.1, Pbr038815.1, Pbr039954.1, Pbr033276.1, Pbr021427.1, Pbr008556.1, Pbr018194.1, Pbr020225.1, Pbr035579.1, Pbr042897.1, Pbr036584.1, Pbr016301.1, Pbr005118.1, Pbr024700.1, Pbr004788.1, Pbr022884.1, Pbr014162.1, Pbr000075.1, Pbr023908.1, Pbr040282.1,
Pbr030164.2, Pbr040931.1, Pbr021304.1, Pbr023955.2, Pbr023131.1, Pbr014150.1, Pbr003605.1, Pbr022989.1, Pbr024467.1, Pbr031783.1, Pbr038244.1, Pbr021863.2, Pbr015829.1, Pbr029683.1, Pbr027935.1, Pbr018318.1, Pbr029039.1, Pbr017845.1, Pbr007394.1, Pbr016618.1, Pbr004482.1, Pbr020014.1, Pbr001887.1, Pbr035807.1, Pbr025131.1,
Pbr031204.1, Pbr031194.3, Pbr005499.1, Pbr040768.2, Pbr013650.1, Pbr002791.1, Pbr020905.1, Pbr039067.1, Pbr039805.1, Pbr029429.1, Pbr042554.1, Pbr037878.1, Pbr021735.1, Pbr006206.1, Pbr031256.1, Pbr033233.1, Pbr018532.1, Pbr009832.1, Pbr019712.2, Pbr008764.1, Pbr029968.1, Pbr034425.1, Pbr028584.1, Pbr012756.1, Pbr006918.1,
Pbr040253.1, Pbr033237.1, Pbr001959.1, Pbr015113.1, Pbr022918.2, Pbr035926.1, Pbr018779.1, Pbr027894.1, Pbr009048.1, Pbr014241.1, Pbr008305.1, Pbr041171.1, Pbr016290.2, Pbr035230.1, Pbr005802.1, Pbr017658.1, Pbr012256.1, Pbr034826.1, Pbr000971.1, Pbr004739.1, Pbr003663.1, Pbr013022.1, Pbr029694.1, Pbr016286.1, Pbr003313.1,
Pbr028909.1, Pbr003947.1, Pbr027623.1, Pbr019653.1, Pbr026769.1, Pbr006873.1, Pbr035932.1, Pbr014757.2, Pbr035583.1, Pbr014621.1, Pbr035678.1, Pbr003643.1, Pbr007787.1, Pbr020218.3, Pbr005853.1, Pbr026690.1, Pbr023654.1, Pbr042403.1, Pbr028277.1, Pbr039782.1, Pbr030358.1, Pbr017622.1, Pbr004706.1, Pbr035272.1, Pbr012773.1,
Pbr031462.1, Pbr015192.1, Pbr032409.2, Pbr037427.1, Pbr017723.1, Pbr021469.1, Pbr011055.1, Pbr009230.1, Pbr012534.1, Pbr029115.1, Pbr015637.2, Pbr034572.1, Pbr042876.1, Pbr035947.1, Pbr033458.1, Pbr013789.1, Pbr030355.1, Pbr030895.1, Pbr027484.1, Pbr010212.1, Pbr031269.1, Pbr018229.1, Pbr038618.1, Pbr041752.1, Pbr030547.1,
Pbr028626.1, Pbr014696.1, Pbr010302.1, Pbr019763.1, Pbr019746.1, Pbr011471.1, Pbr004445.1, Pbr021617.1, Pbr005764.1, Pbr011328.1, Pbr012139.1, Pbr040182.1, Pbr038115.1, Pbr000137.1, Pbr000168.1, Pbr019263.1, Pbr032961.1, Pbr019530.1, Pbr024153.1, Pbr015095.1, Pbr024310.1, Pbr021492.1, Pbr021911.1, Pbr027269.1, Pbr016418.1,
Pbr005676.1, Pbr041005.1, Pbr008504.1, Pbr019846.1, Pbr000658.1, Pbr007698.1, Pbr015767.1, Pbr028109.1, Pbr039529.1, Pbr015508.1, Pbr014939.1, Pbr011777.1, Pbr017422.1, Pbr034823.1, Pbr030132.2, Pbr035034.1, Pbr020050.1, Pbr016790.1, Pbr013681.1, Pbr022365.1, Pbr030927.1, Pbr035017.1, Pbr023215.1, Pbr011624.1, Pbr036011.1,
Pbr014764.1, Pbr029151.1, Pbr003929.1, Pbr017879.1, Pbr039863.1, Pbr022165.1, Pbr042745.1, Pbr018551.1, Pbr011340.1, Pbr000735.1, Pbr035183.1, Pbr029074.1, Pbr017918.1, Pbr001227.1, Pbr028986.1, Pbr028358.1, Pbr029778.1, Pbr006835.1, Pbr032002.1, Pbr006315.1, Pbr015649.1, Pbr040197.1, Pbr011796.1, Pbr034165.1, Pbr012490.1,
Pbr030186.1, Pbr031774.1, Pbr019280.1, Pbr015971.1, Pbr037087.2, Pbr029116.1, Pbr013870.1, Pbr041090.1, Pbr025846.1, Pbr015655.1, Pbr039261.1, Pbr031923.1, Pbr029690.1, Pbr008881.1, Pbr041564.1, Pbr037160.1, Pbr026248.1, Pbr035057.1, Pbr041049.1, Pbr035495.1, Pbr009524.1, Pbr040019.1, Pbr008185.1, Pbr019771.2, Pbr015495.1,
Pbr025216.1, Pbr005487.1, Pbr011000.1, Pbr008288.1, Pbr009485.1, Pbr035078.1, Pbr008275.1, Pbr022493.1, Pbr010510.1, Pbr000563.1, Pbr042887.1, Pbr003674.1, Pbr034840.1, Pbr023324.1, Pbr028808.1, Pbr005960.1, Pbr014646.1, Pbr000066.1, Pbr022368.1, Pbr027108.1, Pbr002681.1, Pbr035635.1, Pbr000827.1, Pbr021845.1, Pbr014669.1,
Pbr018568.1, Pbr027098.1, Pbr018371.1, Pbr035049.1, Pbr007803.1, Pbr040564.1, Pbr039697.1, Pbr042702.1, Pbr033602.1, Pbr031524.1, Pbr027780.2, Pbr030273.1, Pbr033628.1, Pbr041663.1, Pbr000428.1, Pbr015297.1, Pbr037802.1, Pbr016312.1, Pbr002398.1, Pbr001967.1, Pbr018815.2, Pbr029120.1, Pbr037892.1, Pbr006335.1, Pbr040373.2,
Pbr005652.1, Pbr004255.1, Pbr034294.1, Pbr026678.1, Pbr040713.1, Pbr001246.1, Pbr021890.1, Pbr005561.1, Pbr004081.1, Pbr019693.1, Pbr006641.1, Pbr015298.1, Pbr040430.1, Pbr035009.1, Pbr016518.1, Pbr038873.1, Pbr042471.1, Pbr024154.1, Pbr038237.1, Pbr040941.1, Pbr005025.1, Pbr003245.1, Pbr012014.1, Pbr007903.1, Pbr014727.1,
Pbr015742.1, Pbr035906.1, Pbr004943.1, Pbr020974.1, Pbr037000.1, Pbr019340.1, Pbr026762.1, Pbr006382.1, Pbr030899.1, Pbr032282.1, Pbr028697.1, Pbr013259.1, Pbr013246.1, Pbr042811.1, Pbr020561.1, Pbr035370.1, Pbr031287.1, Pbr035659.1, Pbr003580.1, Pbr032787.2, Pbr034936.1, Pbr042624.1, Pbr041480.1, Pbr008296.1, Pbr038864.1,
Pbr025288.1, Pbr015390.1, Pbr036149.1, Pbr021045.1, Pbr019418.1, Pbr014267.2, Pbr003695.1, Pbr014871.1, Pbr013072.1, Pbr009084.1, Pbr000021.1, Pbr035826.1, Pbr016214.1, Pbr025694.1, Pbr028936.1, Pbr025173.1, Pbr010543.1, Pbr014953.1, Pbr034883.1, Pbr042198.1, Pbr015103.1, Pbr037268.1, Pbr003847.1, Pbr000728.1, Pbr009521.1,
Pbr040772.1, Pbr005918.1, Pbr030755.1, Pbr015698.1, Pbr035874.1, Pbr013044.1, Pbr032383.2, Pbr028472.1, Pbr036218.1, Pbr033827.1, Pbr026561.1, Pbr002994.1, Pbr034032.1, Pbr037429.2, Pbr039276.1, Pbr010785.1, Pbr035080.1, Pbr003402.1, Pbr029058.1, Pbr024311.1, Pbr006709.1, Pbr005914.1, Pbr013031.1, Pbr001738.1, Pbr003301.1,
Pbr022171.1, Pbr037193.1, Pbr005127.1, Pbr037640.1, Pbr011367.1, Pbr029888.1, Pbr019108.1, Pbr019011.1, Pbr035708.1, Pbr000547.1, Pbr007778.1, Pbr021999.1, Pbr042847.1, Pbr009854.1, Pbr026581.1, Pbr002447.1, Pbr034424.1, Pbr015819.1, Pbr005540.1, Pbr003307.1, Pbr034446.1, Pbr028837.1, Pbr020713.1, Pbr021231.1, Pbr013972.1,
Pbr020276.1, Pbr035505.1, Pbr033297.1, Pbr039957.1, Pbr034586.1, Pbr036251.2, Pbr032414.1, Pbr033108.1, Pbr000530.1, Pbr039224.1, Pbr029382.1, Pbr026267.1, Pbr030375.1, Pbr034352.1, Pbr016142.1, Pbr006520.1, Pbr008181.1, Pbr008489.1, Pbr021398.1, Pbr018465.1, Pbr020007.1, Pbr011914.1, Pbr003191.1, Pbr030035.2, Pbr011956.1,
Pbr030043.1, Pbr023518.1, Pbr030737.1, Pbr032768.1, Pbr011335.1, Pbr002953.1, Pbr040714.1, Pbr018582.1, Pbr024150.1, Pbr020557.1, Pbr036930.1, Pbr031200.1, Pbr012017.1, Pbr041152.1, Pbr035307.1, Pbr031243.1, Pbr012190.1, Pbr041818.1, Pbr034978.1, Pbr026988.1, Pbr021118.1, Pbr003676.1, Pbr025144.1, Pbr022268.1, Pbr012750.1,
Pbr024501.1, Pbr029964.1, Pbr023431.1, Pbr022704.1, Pbr021739.1, Pbr004130.1, Pbr021493.1, Pbr028513.1, Pbr021940.1, Pbr041879.1, Pbr020275.1, Pbr031503.1, Pbr032575.1, Pbr029178.1, Pbr036772.2, Pbr012306.1, Pbr006142.1, Pbr000348.1, Pbr028046.1, Pbr009562.1, Pbr008101.1, Pbr016194.1, Pbr014081.2, Pbr022542.1, Pbr002052.1,
Pbr013297.1, Pbr033401.1, Pbr018025.1, Pbr004885.1, Pbr012854.1, Pbr035294.1, Pbr002284.1, Pbr014507.1, Pbr042836.1, Pbr003076.1, Pbr038104.1, Pbr026623.1, Pbr012684.1, Pbr012653.1, Pbr036155.1, Pbr009351.1, Pbr005134.1, Pbr006141.1, Pbr034360.1, Pbr002496.1, Pbr028602.1, Pbr006878.1, Pbr034245.1, Pbr007365.1, Pbr008484.1,
Pbr024514.1, Pbr003864.1, Pbr017330.1, Pbr013295.1, Pbr040202.1, Pbr024000.1, Pbr024219.1, Pbr003714.1, Pbr028901.2, Pbr027477.1, Pbr024794.1, Pbr012894.1, Pbr025953.1, Pbr042843.1, Pbr018131.1, Pbr040256.1, Pbr026725.1, Pbr034511.1, Pbr001523.1, Pbr036903.1, Pbr009527.1, Pbr015406.1, Pbr023399.1, Pbr039548.1, Pbr038506.1,
Pbr021852.1, Pbr017820.2, Pbr013248.1, Pbr019490.2, Pbr039972.1, Pbr032615.1, Pbr039282.1, Pbr014677.1, Pbr010914.1, Pbr022143.1, Pbr007395.1, Pbr018685.1, Pbr029646.1, Pbr041225.1, Pbr037420.2, Pbr010905.1, Pbr042165.1, Pbr042796.1, Pbr025526.1, Pbr036209.1, Pbr006001.1, Pbr030324.1, Pbr038446.1, Pbr025655.1, Pbr013286.1,
Pbr024698.1, Pbr016464.1, Pbr042680.1, Pbr010355.1, Pbr019251.1, Pbr000531.1, Pbr042825.1, Pbr032826.1, Pbr000536.1, Pbr020024.1, Pbr038280.1, Pbr022161.1, Pbr012489.1, Pbr042627.1, Pbr020101.1, Pbr028191.1, Pbr037313.1, Pbr042397.1, Pbr028563.1, Pbr002182.1, Pbr031283.1, Pbr024949.1, Pbr012732.1, Pbr029567.1, Pbr014910.1,
Pbr007779.1, Pbr037528.1, Pbr034010.1, Pbr013992.1, Pbr041580.1, Pbr040336.1, Pbr000523.1, Pbr010534.1, Pbr006239.1, Pbr026705.1, Pbr033681.1, Pbr029929.1, Pbr037387.1, Pbr009361.1, Pbr030330.2, Pbr016779.1, Pbr001079.1, Pbr039301.1, Pbr012253.1, Pbr036660.1, Pbr031071.1, Pbr035295.1, Pbr031454.1, Pbr026080.1, Pbr013807.1,
Pbr024528.1, Pbr031891.1, Pbr030493.1, Pbr033383.1, Pbr019977.1, Pbr033900.1, Pbr005052.1, Pbr038267.1, Pbr038856.1, Pbr000614.1, Pbr032258.1, Pbr024024.1, Pbr012204.1, Pbr023819.1, Pbr028751.1, Pbr032502.1, Pbr023504.1, Pbr042660.1, Pbr042049.1, Pbr039379.1, Pbr011212.1, Pbr025737.1, Pbr023337.1, Pbr016506.1, Pbr039622.1,
Pbr009089.1, Pbr027614.1, Pbr020818.1, Pbr019687.1, Pbr002201.1, Pbr026741.1, Pbr023208.1, Pbr028230.1, Pbr032922.1, Pbr018839.1, Pbr031616.1, Pbr033450.1, Pbr006594.1, Pbr042900.1, Pbr035503.1, Pbr036470.1, Pbr029720.1, Pbr018795.1, Pbr035968.1, Pbr033378.1, Pbr014297.1, Pbr011153.1, Pbr000185.1, Pbr022879.1, Pbr022349.1,
Pbr025214.1, Pbr008530.1, Pbr024371.1, Pbr019980.1, Pbr021880.1, Pbr022431.1, Pbr000912.1, Pbr018871.1, Pbr031371.1, Pbr034123.1, Pbr031876.1, Pbr003789.1, Pbr026864.1, Pbr033541.1, Pbr020499.1, Pbr023620.1, Pbr009441.2, Pbr024866.1, Pbr010702.1, Pbr011348.1, Pbr017142.1, Pbr024396.1, Pbr019375.1, Pbr014061.1, Pbr033004.2,
Pbr030906.5, Pbr011725.1, Pbr007747.1, Pbr037763.1, Pbr033818.1, Pbr020630.1, Pbr003787.1, Pbr021636.1, Pbr030752.1, Pbr013713.1, Pbr035263.1, Pbr002428.1, Pbr039756.1, Pbr032476.1, Pbr008435.1, Pbr032441.1, Pbr037885.1, Pbr034988.1, Pbr004514.1, Pbr024072.1, Pbr028528.1, Pbr012114.1, Pbr004522.1, Pbr031121.1, Pbr005758.2,
Pbr041239.1, Pbr012603.1, Pbr039059.1, Pbr028758.1, Pbr028925.1, Pbr006630.1, Pbr012783.1, Pbr019233.1, Pbr008326.1, Pbr042800.1, Pbr042788.1, Pbr018232.1, Pbr039394.1, Pbr009472.1, Pbr029954.1, Pbr026329.1, Pbr025410.1, Pbr030844.1, Pbr032960.1, Pbr023712.1, Pbr041442.1, Pbr042704.1, Pbr038625.1, Pbr016908.1, Pbr015914.1,
Pbr019868.1, Pbr042712.1, Pbr018768.1, Pbr036744.1, Pbr023943.1, Pbr042786.1, Pbr038126.1, Pbr031047.1, Pbr028264.1, Pbr001226.1, Pbr030457.1, Pbr036795.1, Pbr019141.1, Pbr023828.1, Pbr016068.1, Pbr039153.1, Pbr035883.1, Pbr042819.1, Pbr042761.1, Pbr031609.1, Pbr036947.1, Pbr018036.1, Pbr029769.1, Pbr003454.1, Pbr024777.1,
Pbr008415.1, Pbr023808.1, Pbr006834.1, Pbr003809.1, Pbr001031.1, Pbr038683.3, Pbr029110.1, Pbr014611.1, Pbr021651.1, Pbr038852.1, Pbr017403.1, Pbr003629.1, Pbr010157.1, Pbr009843.1, Pbr004923.1, Pbr032010.1, Pbr009425.1, Pbr030681.1, Pbr007999.1, Pbr007963.1, Pbr032572.1, Pbr040087.1, Pbr038485.1, Pbr042835.1, Pbr007783.2,
Pbr033024.1, Pbr011216.1, Pbr025550.1, Pbr042213.1, Pbr042681.1, Pbr004198.1, Pbr029402.1, Pbr033503.1, Pbr035222.1, Pbr041299.1, Pbr033361.1, Pbr028131.1, Pbr025241.1, Pbr021781.1, Pbr042851.1, Pbr027624.1, Pbr004316.1, Pbr031856.1, Pbr015746.1, Pbr006968.1, Pbr012862.1, Pbr038345.1, Pbr013578.1, Pbr000157.1, Pbr034317.1,
Pbr038249.1, Pbr003678.1, Pbr031882.2, Pbr008216.1, Pbr006989.1, Pbr006333.1, Pbr015480.2, Pbr017901.1, Pbr022589.1, Pbr013030.1, Pbr031593.1, Pbr018115.1, Pbr022384.1, Pbr010520.1, Pbr021980.1, Pbr019326.1, Pbr032056.1, Pbr033609.1, Pbr002662.1, Pbr035502.1, Pbr024531.1, Pbr020306.1, Pbr015143.1, Pbr011455.1, Pbr030601.1,
Pbr020127.1, Pbr021460.1, Pbr038440.1, Pbr018182.1, Pbr033943.1, Pbr000182.1, Pbr030161.1, Pbr004932.1, Pbr001649.1, Pbr028059.1, Pbr018463.1, Pbr013226.1, Pbr040498.1, Pbr004361.1, Pbr018557.1, Pbr014726.1, Pbr016561.1, Pbr001074.1, Pbr003707.1, Pbr042707.1, Pbr024971.1, Pbr031940.1, Pbr032425.1, Pbr025459.1, Pbr042683.1,
Pbr040348.1, Pbr000385.1, Pbr039764.1, Pbr026663.1, Pbr033352.1, Pbr010243.1, Pbr026576.1, Pbr042743.1, Pbr003616.1, Pbr039977.1, Pbr030184.1, Pbr037110.2, Pbr010176.1, Pbr029055.1, Pbr007147.1, Pbr025142.1, Pbr000421.1, Pbr002511.1, Pbr028940.1, Pbr036232.1, Pbr009460.1, Pbr038321.1, Pbr026787.1, Pbr007443.1, Pbr035756.1,
Pbr007338.1, Pbr030609.1, Pbr042243.1, Pbr018534.1, Pbr042116.1, Pbr037752.1, Pbr010358.1, Pbr022445.1, Pbr005010.1, Pbr015790.1, Pbr007273.2, Pbr018167.1, Pbr010997.1, Pbr003343.1, Pbr010713.1, Pbr028791.1, Pbr002357.1, Pbr035431.1, Pbr030770.1, Pbr002727.1, Pbr035488.1, Pbr000495.1, Pbr007132.1, Pbr027461.1, Pbr017536.1,
Pbr027274.1, Pbr001740.1, Pbr042777.1, Pbr039593.1, Pbr023140.1, Pbr026047.1, Pbr001933.1, Pbr003575.1, Pbr032266.1, Pbr010515.1, Pbr017688.1, Pbr003087.1, Pbr027289.1, Pbr038600.1, Pbr009515.1, Pbr022060.1, Pbr011361.1, Pbr029871.1, Pbr020707.1, Pbr037367.1, Pbr011010.1, Pbr002393.1, Pbr018103.1, Pbr027485.1, Pbr022219.1,
Pbr040450.1, Pbr031253.1, Pbr005114.1, Pbr026592.1, Pbr021350.1, Pbr032598.1, Pbr039289.1, Pbr008855.1, Pbr016118.1, Pbr041176.1, Pbr017565.1, Pbr038923.1, Pbr022624.2, Pbr024166.1, Pbr014373.1, Pbr022444.1, Pbr005036.1, Pbr005413.1, Pbr028827.1, Pbr000357.1, Pbr007970.1, Pbr010063.1, Pbr029150.1, Pbr036138.1, Pbr003292.1,
Pbr008762.1, Pbr026374.1, Pbr028452.1, Pbr018421.1, Pbr028833.1, Pbr008754.1, Pbr025822.1, Pbr040626.1, Pbr023595.1, Pbr026946.1, Pbr012065.1, Pbr036789.1, Pbr039022.1, Pbr006975.2, Pbr033755.1, Pbr007268.1, Pbr001565.1, Pbr000866.1, Pbr021752.1, Pbr004489.1, Pbr000027.1, Pbr038798.1, Pbr020476.1, Pbr029442.1, Pbr009738.1,
Pbr026280.1, Pbr011974.1, Pbr019493.1, Pbr001406.1, Pbr005177.1, Pbr042642.1, Pbr007734.1, Pbr004365.1, Pbr000581.1, Pbr011360.1, Pbr018620.1, Pbr032432.1, Pbr024488.1, Pbr012566.1, Pbr004142.1, Pbr024580.2, Pbr009901.2, Pbr037934.1, Pbr001102.1, Pbr000420.1, Pbr001269.1, Pbr033619.1, Pbr023729.1, Pbr025236.1, Pbr011804.1,
Pbr015554.1, Pbr015084.1, Pbr027937.1, Pbr008928.1, Pbr012738.1, Pbr038561.1, Pbr029240.1, Pbr040073.1, Pbr028695.1, Pbr018940.1, Pbr027408.1, Pbr016935.1, Pbr020144.1, Pbr018246.1, Pbr023036.1, Pbr027347.1, Pbr004023.1, Pbr041664.1, Pbr028893.1, Pbr036185.1, Pbr041418.1, Pbr040697.2, Pbr030592.1, Pbr028687.1, Pbr006554.2,
Pbr025833.1, Pbr032285.1, Pbr004086.1, Pbr009245.1, Pbr007319.1, Pbr027282.1, Pbr021426.1, Pbr007542.1, Pbr042806.1, Pbr036390.1, Pbr035087.1, Pbr013857.1, Pbr041053.1, Pbr017285.1, Pbr009488.1, Pbr016438.1, Pbr026435.1, Pbr006796.1, Pbr032211.1, Pbr014066.1, Pbr033038.1, Pbr012031.1, Pbr034951.1, Pbr019227.1, Pbr020202.1,
Pbr026952.1, Pbr022085.1, Pbr004849.1, Pbr007398.1, Pbr042742.1, Pbr037898.1, Pbr033071.1, Pbr037817.1, Pbr041744.1, Pbr001393.3, Pbr024923.1, Pbr011674.1, Pbr038112.1, Pbr042857.1, Pbr039031.3, Pbr021033.1, Pbr038206.1, Pbr007227.1, Pbr015226.1, Pbr026780.1, Pbr000412.1, Pbr042749.1, Pbr019597.1, Pbr016602.1, Pbr014808.1,
Pbr032597.1, Pbr018885.1, Pbr027288.1, Pbr027904.1, Pbr014548.1, Pbr030211.1, Pbr000741.1, Pbr029823.1, Pbr006758.1, Pbr029574.1, Pbr034664.1, Pbr000591.1, Pbr001735.1, Pbr025178.1, Pbr013186.1, Pbr018743.1, Pbr041476.1, Pbr040146.1, Pbr038252.1, Pbr025238.1, Pbr008804.1, Pbr041823.1, Pbr027486.1, Pbr039189.1, Pbr012984.1,
Pbr009091.1, Pbr017889.1, Pbr017408.1, Pbr016331.1, Pbr020602.1, Pbr040736.1, Pbr032531.1, Pbr040487.1, Pbr033470.1, Pbr029501.1, Pbr016059.1, Pbr006284.1, Pbr009462.1, Pbr007998.1, Pbr004931.1, Pbr012035.1, Pbr017643.1, Pbr030040.1, Pbr018382.1, Pbr013766.1, Pbr008333.1, Pbr024713.1, Pbr023780.2, Pbr004403.1, Pbr022370.3,
Pbr004945.1, Pbr017581.1, Pbr030782.1, Pbr033059.1, Pbr038375.1, Pbr041681.1, Pbr028817.1, Pbr018243.2, Pbr022446.1, Pbr003852.1, Pbr033623.1, Pbr040669.1, Pbr017366.1, Pbr013418.1, Pbr038893.1, Pbr029878.1, Pbr023054.1, Pbr028553.1, Pbr003218.1, Pbr024946.1, Pbr007130.1, Pbr014360.1, Pbr036386.1, Pbr002108.1, Pbr039621.1,
Pbr019406.1, Pbr005497.1, Pbr010928.1, Pbr038612.1, Pbr031280.1, Pbr021315.1, Pbr002408.1, Pbr028058.1, Pbr005389.1, Pbr003186.1, Pbr001834.1, Pbr013962.1, Pbr030461.1, Pbr039154.1, Pbr038816.1, Pbr002369.1, Pbr020363.1, Pbr023639.1, Pbr025432.1, Pbr023841.1, Pbr003658.1, Pbr030198.1, Pbr006647.1, Pbr027884.1, Pbr022214.1,
Pbr021886.1, Pbr020258.1, Pbr041891.1, Pbr028467.1, Pbr005760.1, Pbr024934.1, Pbr001369.1, Pbr011881.1, Pbr026465.1, Pbr042616.1, Pbr027155.1, Pbr002650.1, Pbr019176.1, Pbr016586.1
